Organism: Mesorhizobium tamadayense. Proteins placed by automatic annotation (unreviewed entries).

Sub-pathway: acetyl-CoA from acetate
Step 1 of 2: acetate kinase (EC 2.7.2.1). Genes: ackA (EH240_33050, A0A3P3EVA3)
  acetate + ATP = acetyl phosphate + ADP [RHEA:11352]

Pathway: acetyl-CoA biosynthesis (metabolic intermediate biosynthesis) in Mesorhizobium tamadayense.
